Gut microbiome atlas model msp_0876: Glutathione metabolism
Organism: unclassified Oscillospiraceae (metagenomic species pangenome msp_0876)
13 reactions.
The model file names no subsystems; reactions are grouped by the subsystem or pathway that their identifiers have in BiGG, VMH, KEGG or MetaCyc, so a group may be only a fragment of its pathway.

1. Isocitrate:NADP+ oxidoreductase (decarboxylating) (rxn00198), EC 1.1.1.42
   NADP + Isocitrate → NADPH + CO2 + 2-Oxoglutarate  (cytosol)

2. glutathione hydralase (periplasmic) (rxn00350), EC 2.3.2.2, 3.4.11.4
   H2O + GSH ⇌ L-Glutamate + Cys-Gly  (cytosol)

3. L-Glutamate:L-cysteine gamma-ligase (ADP-forming) (rxn00646), EC 6.3.2.2
   ATP + L-Glutamate + L-Cysteine → ADP + Phosphate + H+ + gamma-Glutamylcysteine  (cytosol)

4. membrane alanyl aminopeptidase (rxn00650), EC 3.4.11.2, 3.4.11.1, 3.4.11.23, 3.4.13.3
   H2O + Cys-Gly ⇌ Glycine + L-Cysteine  (cytosol)

5. gamma-L-Glutamyl-L-cysteinyl-glycine:spermidine ligase (ADP-forming) (rxn01403), EC 6.3.1.8, 6.3.1.9
   ATP + GSH + Spermidine → ADP + Phosphate + H+ + Glutathionylspermidine  (cytosol)

6. gamma-L-Glutamyl-L-cysteinyl-glycine:spermidine amidase (rxn01404), EC 3.5.1.-, 3.5.1.78
   H2O + Glutathionylspermidine ⇌ GSH + Spermidine  (cytosol)

7. Glutathionylspermidine:glutathione ligase (ADP-forming) (rxn02706), EC 6.3.1.9
   ATP + GSH + Glutathionylspermidine → ADP + Phosphate + H+ + TSH  (cytosol)

8. glutathione:glutathionylspermidine amidase (rxn12040), EC 3.5.1.-
   H2O + TSH ⇌ GSH + Glutathionylspermidine  (cytosol)

9. glutathione:glutathionylaminopropylcadaverine amidase (rxn12041), EC 3.5.1.-
   H2O + Homotrypanothione ⇌ GSH + Glutathionylaminopropylcadaverine  (cytosol)

10. glutathione:spermine ligase (ADP-forming) (rxn12042), EC 6.3.1.9
   ATP + GSH + Spermine → ADP + Phosphate + H+ + Glutathionylspermine  (cytosol)

11. glutathione:glutathionylspermine ligase (ADP-forming) (rxn12043), EC 6.3.1.9
   ATP + GSH + Glutathionylspermine → ADP + Phosphate + H+ + Bis(glutathionyl)spermine  (cytosol)

12. glutathione:aminopropylcadaverine ligase (ADP-forming) (rxn12044), EC 6.3.1.9
   ATP + GSH + Aminopropylcadaverine → ADP + Phosphate + H+ + Glutathionylaminopropylcadaverine  (cytosol)

13. glutathione:glutathionylaminopropylcadaverine ligase (ADP-forming) (rxn12045), EC 6.3.1.9
   ATP + GSH + Glutathionylaminopropylcadaverine → ADP + Phosphate + H+ + Homotrypanothione  (cytosol)